One subsystem of Zebrafish-GEM, a genome-scale metabolic model of Danio rerio, version 2.1.0: 26 reactions and 11 genes.

reaction | equation | compartment | EC | gene rule | PMID
calciol,NADPH-hemoprotein reductase:oxygen oxidoreductase (25-hydroxylating) | H+ + NADPH + O2 + vitamin D3 -> calcidiol + H2O + NADP+ | mitochondria | 1.14.13.- | cyp2y3 or cyp27a1.1 or cyp27a1.2 or cyp27a1.4 or zgc:136333 | 7937829
cytochrome P450 (23s,25-dihydroxyvitamin D3) | calcidiol + H+ + NADPH + O2 -> 23s,25-dihydroxyvitamin D3 + H2O + NADP+ | mitochondria | 1.14.15.16 | cyp24a1 | 11012668, 8679605, 24893882
cytochrome P450 (23s,25-dihydroxyvitamin D3) | 23s,25-dihydroxyvitamin D3 + H+ + NADPH + O2 -> 23S,25,26-trihydroxyvitamin D3 + H2O + NADP+ | mitochondria | 1.14.15.16 | cyp24a1 | 11012668, 8679605, 24893882
cytochrome P450 (23S,25,26-trihydroxyvitamin D3) | 23S,25,26-trihydroxyvitamin D3 + H+ + NADPH + O2 -> 25-hydroxyvitamin D3-26,23-lactol + 2 H2O + NADP+ | mitochondria | 1.14.15.16 | cyp24a1 | 11012668, 8679605, 24893882
cytochrome P450 (25-hydroxyvitamin D3-26,23-lactol) | 25-hydroxyvitamin D3-26,23-lactol + H+ + NADPH + O2 -> 25-hydroxyvitamin D3-26,23-lactone + 2 H2O + NADP+ | mitochondria | 1.14.15.16 | cyp24a1 | 11012668, 8679605, 24893882
cytochrome P450 (calcidiol) | calcidiol + H+ + NADPH + O2 -> (24R)-24,25-dihydroxycalciol + H2O + NADP+ | mitochondria | 1.14.15.16 | cyp24a1 | 12466393, 12485911
cytochrome P450 ((24R)-24,25-dihydroxycalciol) | (24R)-24,25-dihydroxycalciol + H+ + NADH + O2 -> calcitetrol + H2O + NAD+ | mitochondria | 1.14.15.16 | cyp24a1 | -
cytochrome P450 (calcitetrol) | calcitetrol + H+ + NADPH + O2 -> 24-oxo-1alpha,25-dihydroxyvitamin D3 + 2 H2O + NADP+ | mitochondria | 1.14.15.16 | cyp24a1 | 11012668, 8679605, 24893882
cytochrome P450 (24-oxo-1alpha,25-dihydroxyvitamin D3) | 24-oxo-1alpha,25-dihydroxyvitamin D3 + H+ + NADPH + O2 -> 24-oxo-1alpha,23,25-trihydroxyvitamin D3 + H2O + NADP+ | mitochondria | 1.14.15.16 | cyp24a1 | 11012668, 8679605, 24893882
cytochrome P450 ((24R)-24,25-dihydroxycalciol) | (24R)-24,25-dihydroxycalciol + H+ + NADH + O2 -> 23S,25,26-trihydroxyvitamin D3 + H2O + NAD+ | mitochondria | 3.4.24.16 | cyp24a1 | 11012668
(24R)-24,25-dihydroxycalciol hydroxylation | (24R)-24,25-dihydroxycalciol + H+ + NADPH + O2 -> calcitetrol + H2O + NADP+ | mitochondria | - | - | -
calcidiol,adrenodoxin:oxygen oxidoreductase (1-hydroxylating) | calcidiol + H+ + NADPH + O2 -> calcitriol + H2O + NADP+ | mitochondria | 1.14.15.18 | lrp2a and cubn and cyp27b1 and gc | -
acetyl-CoA C-acyltransferase (24,25,26,27-Tetranor-23-Oxo-Hydroxyvitamin D3) | NADPH + O2 + 24,25,26,27-Tetranor-23-Oxo-Hydroxyvitamin D3 -> calcitroic acid + H2O + NADP+ | cytosol | 2.3.1.16 | - | 11012668
cytochrome P450 (24,25,26,27-Tetranor-23-Oxo-Hydroxyvitamin D3) | NADPH + O2 + 24,25,26,27-Tetranor-23-Oxo-Hydroxyvitamin D3 -> calcitroic acid + H2O + NADP+ | mitochondria | 1.14.15.16 | cyp24a1 | 11012668
cytochrome P450 (vitamin D2) | H+ + NADPH + O2 + vitamin D2 -> 25-hydroxyvitamin D2 + H2O + NADP+ | mitochondria | 1.14.15.15 | cyp27a1.1 or cyp27a1.2 or cyp27a1.4 or zgc:136333 | -
cytochrome P450 (25-hydroxyvitamin D2) | 25-hydroxyvitamin D2 + H+ + NADPH + O2 -> 24R,25-dihyoxyvitamin D2 + H2O + NADP+ | mitochondria | 1.14.15.16 | cyp24a1 | -
24R,25-dihyoxyvitamin D2 hydroxylation | 24R,25-dihyoxyvitamin D2 + H+ + NADPH + O2 -> 1-alpha,24R,25-trihydroxyvitamin D2 + H2O + NADP+ | mitochondria | - | - | -
25-hydroxyvitamin D2 hydroxylation | 25-hydroxyvitamin D2 + H+ + NADPH + O2 -> 1-alpha,25-dihydroxyvitamin D2 + H2O + NADP+ | mitochondria | 1.14.15.18 | lrp2a and cubn and cyp27b1 and gc | -
1-alpha,25-dihydroxyvitamin D2 hydroxylation | 1-alpha,25-dihydroxyvitamin D2 + H+ + NADPH + O2 -> 1-alpha,24R,25-trihydroxyvitamin D2 + H2O + NADP+ | mitochondria | - | - | -
lumisterol 3 to previtamin D3 conversion | lumisterol 3 <-> previtamin D3 | cytosol | - | - | -
previtamin D3 to provitamin D3 conversion | previtamin D3 <-> provitamin D3 | cytosol | - | - | -
provitamin D3 to vitamin D3 conversion | provitamin D3 -> vitamin D3 | cytosol | - | - | -
calciol,NADPH-hemoprotein reductase:oxygen oxidoreductase (25-hydroxylating) | H+ + NADPH + O2 + vitamin D3 -> calcidiol + H2O + NADP+ | cytosol | 1.14.14.24 | cyp2r1 | 15465040, 7937829
calcidiol,adrenodoxin:oxygen oxidoreductase (1-hydroxylating) | calcidiol + H+ + NADPH + O2 -> calcitriol + H2O + NADP+ | cytosol | 1.14.15.18 | lrp2a and cubn and cyp27b1 and gc | 11856765, 12855575
previtamin D3 to vitamin D3 conversion | previtamin D3 <-> vitamin D3 | cytosol | - | - | -
previtamin D3 to tachysterol 3 conversion | previtamin D3 <-> tachysterol 3 | cytosol | - | - | -

Genes: cyp2r1, cyp2y3, cyp27a1.1, cyp27a1.2, cyp27a1.4, zgc:136333, lrp2a, cubn, cyp27b1, gc, cyp24a1

Subsystem: Vitamin D metabolism